Fatty acids biosynthesis in Polymorphobacter megasporae PAMC 29362

Genome GCF_018982885.2 (Alphaproteobacteria); 14 of 15 orthologous groups present.

- AccA, Acetyl-CoA carboxylase alpha subunit (COG0825; EC 6.4.1.2): KTC28_RS08060 (WP_216708424.1, 326 aa)
  hydrogencarbonate + acetyl-CoA + ATP = malonyl-CoA + ADP + phosphate + H(+)
- AccB, Biotin carboxyl carrier protein (COG0511): KTC28_RS13985 (WP_216707749.1, 479 aa), KTC28_RS17295 (WP_216709245.1, 161 aa)
- AccD, Acetyl-CoA carboxylase beta subunit (COG0777; EC 6.4.1.2): KTC28_RS06795 (WP_216708213.1, 290 aa)
  hydrogencarbonate + acetyl-CoA + ATP = malonyl-CoA + ADP + phosphate + H(+)
- FabD, Malonyl CoA-acyl carrier protein transacylase (COG0331; EC 2.3.1.39): KTC28_RS11655 (WP_216710960.1, 296 aa)
  holo-[ACP] + malonyl-CoA = malonyl-[ACP] + CoA
- FabH, 3-oxoacyl-[acyl-carrier-protein] synthase III (COG0332; EC 2.3.1.41;EC 2.3.1.180): KTC28_RS10305 (WP_216708822.1, 324 aa)
  a fatty acyl-[ACP] + malonyl-[ACP] + H(+) = a 3-oxoacyl-[ACP] + holo-[ACP] + CO2; malonyl-[ACP] + acetyl-CoA + H(+) = 3-oxobutanoyl-[ACP] + CO2 + CoA
- FabG, 3-oxoacyl-[acyl-carrier-protein] reductase (COG1028; EC 1.1.1.100): KTC28_RS01270 (WP_216710113.1, 259 aa), KTC28_RS01720 (WP_223132270.1, 258 aa), KTC28_RS01935 (WP_216711312.1, 245 aa), KTC28_RS01995 (WP_216711405.1, 270 aa), KTC28_RS02000 (WP_216711404.1, 236 aa), KTC28_RS03185 (WP_216709695.1, 296 aa), KTC28_RS03195 (WP_216709697.1, 271 aa), KTC28_RS03310 (WP_304610485.1, 269 aa), KTC28_RS03410 (WP_216709734.1, 240 aa), KTC28_RS04680 (WP_216710048.1, 260 aa), KTC28_RS05970 (WP_216709486.1, 258 aa), KTC28_RS06040 (WP_216709474.1, 258 aa), KTC28_RS08545 (WP_216708507.1, 259 aa), KTC28_RS08860 (WP_216708564.1, 242 aa), KTC28_RS08865 (WP_216708565.1, 267 aa), KTC28_RS08875 (WP_216708567.1, 251 aa), KTC28_RS09330 (WP_216708649.1, 264 aa), KTC28_RS09365 (WP_216708655.1, 334 aa), KTC28_RS11205 (WP_216710703.1, 246 aa), KTC28_RS11660 (WP_216710940.1, 244 aa), KTC28_RS11740 (WP_216710953.1, 323 aa), KTC28_RS12245 (WP_216707455.1, 434 aa), KTC28_RS12970 (WP_255602009.1, 294 aa), KTC28_RS14480 (WP_216708161.1, 260 aa), KTC28_RS14570 (WP_216707863.1, 297 aa), KTC28_RS15410 (WP_216708014.1, 247 aa), KTC28_RS15450 (WP_216708022.1, 249 aa), KTC28_RS15840 (WP_216708084.1, 237 aa), KTC28_RS17245 (WP_216709253.1, 1222 aa), KTC28_RS17265 (WP_216709251.1, 258 aa), KTC28_RS17790 (WP_216709153.1, 260 aa), KTC28_RS18555 (WP_216710656.1, 253 aa), KTC28_RS18600 (WP_216710647.1, 251 aa), KTC28_RS20570 (WP_216711607.1, 255 aa), KTC28_RS21895 (WP_216711235.1, 249 aa), KTC28_RS22350 (WP_216711101.1, 249 aa)
  a (3R)-hydroxyacyl-[ACP] + NADP(+) = a 3-oxoacyl-[ACP] + NADPH + H(+)
- FabA, 3-hydroxymyristoyl/3-hydroxydecanoyl-[acyl carrier protein] dehydratase (COG0764; EC 4.2.1.59): KTC28_RS13470 (WP_255602452.1, 139 aa)
  a (3R)-hydroxyacyl-[ACP] = a (2E)-enoyl-[ACP] + H2O
- FabI, Enoyl-[acyl-carrier-protein] reductase (COG0623; EC 1.3.1.9): KTC28_RS15260 (WP_216707988.1, 267 aa)
  a 2,3-saturated acyl-[ACP] + NAD(+) = a (2E)-enoyl-[ACP] + NADH + H(+)
- FabB, 3-oxoacyl-[acyl-carrier-protein] synthase (COG0304; EC 2.3.1.41): KTC28_RS11675 (WP_216710942.1, 419 aa)
  a fatty acyl-[ACP] + malonyl-[ACP] + H(+) = a 3-oxoacyl-[ACP] + holo-[ACP] + CO2
- PaaJ, Acetyl-CoA acetyltransferase (COG0183; EC 2.3.1.9): KTC28_RS00645 (WP_216708936.1, 393 aa), KTC28_RS01745 (WP_216710201.1, 394 aa), KTC28_RS03125 (WP_216709683.1, 408 aa), KTC28_RS03155 (WP_216709689.1, 381 aa), KTC28_RS07185 (WP_216708275.1, 391 aa), KTC28_RS07365 (WP_216708303.1, 391 aa), KTC28_RS13215 (WP_216707614.1, 391 aa), KTC28_RS17600 (WP_216709187.1, 403 aa)
  2 acetyl-CoA = acetoacetyl-CoA + CoA
- FadB, 3-hydroxyacyl-CoA dehydrogenase (COG1250; EC 1.1.1.35): KTC28_RS03660 (WP_216709773.1, 289 aa), KTC28_RS13240 (WP_216707619.1, 678 aa), KTC28_RS17595 (WP_216709188.1, 727 aa)
  a (3S)-3-hydroxyacyl-CoA + NAD(+) = a 3-oxoacyl-CoA + NADH + H(+)
- CaiD, Enoyl-CoA hydratase/carnithine racemase (COG1024; EC 4.2.1.17;EC 4.2.1.149): KTC28_RS00115 (WP_216709031.1, 257 aa), KTC28_RS00490 (WP_216708966.1, 257 aa), KTC28_RS01730 (WP_216710198.1, 252 aa), KTC28_RS01735 (WP_255602179.1, 234 aa), KTC28_RS03850 (WP_216710236.1, 278 aa), KTC28_RS05275 (WP_216710549.1, 259 aa), KTC28_RS09240 (WP_216708632.1, 272 aa), KTC28_RS13220 (WP_216707615.1, 301 aa), KTC28_RS13240 (WP_216707619.1, 678 aa), KTC28_RS13285 (WP_216707627.1, 355 aa), KTC28_RS13750 (WP_216707707.1, 259 aa), KTC28_RS14175 (WP_216707787.1, 255 aa), KTC28_RS17240 (WP_216709254.1, 1819 aa), KTC28_RS17570 (WP_216709193.1, 266 aa), KTC28_RS17595 (WP_216709188.1, 727 aa), KTC28_RS18695 (WP_216710628.1, 287 aa)
  (1) a 4-saturated-(3S)-3-hydroxyacyl-CoA = a (3E)-enoyl-CoA + H2O. (2) a (3S)-3-hydroxyacyl-CoA = a (2E)-enoyl-CoA + H2O; (R)-carnitinyl-CoA = crotonobetainyl-CoA + H2O
- CaiA, Acyl-CoA dehydrogenase (COG1960; EC 1.3.99.-): KTC28_RS00170 (WP_216709022.1, 389 aa), KTC28_RS01295 (WP_216710117.1, 377 aa), KTC28_RS01300 (WP_216710118.1, 387 aa), KTC28_RS03225 (WP_216709703.1, 381 aa), KTC28_RS03605 (WP_216709765.1, 592 aa), KTC28_RS05740 (WP_216709526.1, 375 aa), KTC28_RS05745 (WP_216709525.1, 406 aa), KTC28_RS06650 (WP_255602423.1, 405 aa), KTC28_RS09420 (WP_216708666.1, 406 aa), KTC28_RS10005 (WP_216708768.1, 370 aa), KTC28_RS15440 (WP_216708020.1, 400 aa), KTC28_RS15665 (WP_304610490.1, 385 aa), KTC28_RS15685 (WP_216708057.1, 406 aa), KTC28_RS15690 (WP_216708058.1, 366 aa), KTC28_RS17605 (WP_216709186.1, 608 aa)
- AcpP, Acyl carrier protein (COG0236): KTC28_RS07740 (WP_255602365.1, 81 aa), KTC28_RS10645 (WP_216710794.1, 80 aa), KTC28_RS11670 (WP_174272757.1, 79 aa)
Not found in this genome: AccC (COG0439)
